Organism: Sugiyamaella lignohabitans. Proteins placed by automatic annotation (unreviewed entries).

Sub-pathway: L-glutamate from L-proline
Step 2 of 2: L-glutamate gamma-semialdehyde dehydrogenase (EC 1.2.1.88). Genes: PUT2 (AWJ20_1937, A0A167E4T6)
  L-glutamate 5-semialdehyde + NAD(+) + H2O = L-glutamate + NADH + 2 H(+) [RHEA:30235]

Pathway: L-proline degradation into L-glutamate (amino-acid degradation) in Sugiyamaella lignohabitans.
